A KEGG organism pathway
Organism: Malaciobacter marinus (Prokaryotes > Bacteria > Campylobacterota > Malaciobacter)
Derived from the reference map by orthology, which does not show that the pathway is active here.

Reaction sequence 1:
1) UMP <=> UDP. ATP + UMP <=> ADP + UDP (R00158, EC 2.7.4.22). Catalysed by uridylate kinase: pyrH (AMRN_0850).
2) UDP <=> UTP. ATP + UDP <=> ADP + UTP (R00156, EC 2.7.4.6). Catalysed by nucleoside-diphosphate kinase: ndk (AMRN_2438).
3) UTP => CTP. ATP + UTP + Ammonia <=> ADP + Orthophosphate + CTP (R00571, EC 6.3.4.2). Catalysed by CTP synthase: pyrG (AMRN_2742). Alternatively: ATP + UTP + L-Glutamine + H2O <=> ADP + Orthophosphate + CTP + L-Glutamate (R00573, EC 6.3.4.2). Catalysed by CTP synthase: pyrG.
4) CTP <=> CDP. ATP + CDP <=> ADP + CTP (R00570, EC 2.7.4.6). Catalysed by nucleoside-diphosphate kinase: ndk.

Reaction sequence 2:
1) ADP => dADP. dADP + Thioredoxin disulfide + H2O <=> Thioredoxin + ADP (R02017, EC 1.17.4.1). Catalysed by ribonucleoside-diphosphate reductase alpha chain: nrdA (AMRN_0017); ribonucleoside-diphosphate reductase beta chain: nrdB (AMRN_0018).
2) dADP => dATP. ATP + dADP <=> ADP + dATP (R01137, EC 2.7.4.6). Catalysed by nucleoside-diphosphate kinase: ndk.
3) New starting compound: GDP => dGDP. dGDP + Thioredoxin disulfide + H2O <=> GDP + Thioredoxin (R02019, EC 1.17.4.1). Catalysed by ribonucleoside-diphosphate reductase alpha chain: nrdA; ribonucleoside-diphosphate reductase beta chain: nrdB.
4) dGDP => dGTP. ATP + dGDP <=> ADP + dGTP (R01857, EC 2.7.4.6). Catalysed by nucleoside-diphosphate kinase: ndk.
5) New starting compound: CDP => dCDP. dCDP + Thioredoxin disulfide + H2O <=> Thioredoxin + CDP (R02024, EC 1.17.4.1). Catalysed by ribonucleoside-diphosphate reductase alpha chain: nrdA; ribonucleoside-diphosphate reductase beta chain: nrdB.
6) dCDP <=> dCTP. ATP + dCDP <=> ADP + dCTP (R02326, EC 2.7.4.6). Catalysed by nucleoside-diphosphate kinase: ndk.
7) New starting compound: UDP => dUDP. dUDP + Thioredoxin disulfide + H2O <=> Thioredoxin + UDP (R02018, EC 1.17.4.1). Catalysed by ribonucleoside-diphosphate reductase alpha chain: nrdA; ribonucleoside-diphosphate reductase beta chain: nrdB.
8) dUDP <=> dUTP. ATP + dUDP <=> ADP + dUTP (R02331, EC 2.7.4.6). Catalysed by nucleoside-diphosphate kinase: ndk.

Reaction sequence 3:
1) L-Glutamine => Carbamoyl phosphate. 2 ATP + L-Glutamine + HCO3- + H2O <=> 2 ADP + Orthophosphate + L-Glutamate + Carbamoyl phosphate (R00575, EC 6.3.5.5). Catalysed by carbamoyl-phosphate synthase large subunit: carB (AMRN_1176); carbamoyl-phosphate synthase small subunit: carA (AMRN_0153).
2) Carbamoyl phosphate => N-Carbamoyl-L-aspartate. Carbamoyl phosphate + L-Aspartate <=> Orthophosphate + N-Carbamoyl-L-aspartate (R01397, EC 2.1.3.2). Catalysed by aspartate carbamoyltransferase catalytic subunit: pyrB (AMRN_2541).
3) N-Carbamoyl-L-aspartate <=> (S)-Dihydroorotate. (S)-Dihydroorotate + H2O <=> N-Carbamoyl-L-aspartate (R01993, EC 3.5.2.3). Catalysed by dihydroorotase: pyrC2 (AMRN_2540).
4) (S)-Dihydroorotate <=> Orotate. (S)-Dihydroorotate + Quinone <=> Orotate + Hydroquinone (R01868, EC 1.3.5.2). Catalysed by dihydroorotate dehydrogenase: pyrD (AMRN_1806).
5) Orotate + 5-Phospho-alpha-D-ribose 1-diphosphate <=> Orotidine 5'-phosphate. Orotidine 5'-phosphate + Diphosphate <=> Orotate + 5-Phospho-alpha-D-ribose 1-diphosphate (R01870, EC 2.4.2.10). Catalysed by orotate phosphoribosyltransferase: pyrE (AMRN_2771).
6) Orotidine 5'-phosphate => UMP. Orotidine 5'-phosphate <=> UMP + CO2 (R00965, EC 4.1.1.23). Catalysed by orotidine-5'-phosphate decarboxylase: pyrF (AMRN_0192).

Reaction sequence 4 (genes listed for only part of it):
1) UDP => dUDP. Reaction R02018 (nrdA, nrdB), as in step 7 of reaction sequence 2.
2) dUDP <=> dUTP. Reaction R02331 (ndk), as in step 8 of reaction sequence 2.
3) dUTP => dUMP. Reaction R02100. No gene is listed for this step.
4) dUMP => dTMP. dUMP + 5,10-Methylenetetrahydrofolate <=> Dihydrofolate + dTMP (R02101, EC 2.1.1.45). Catalysed by thymidylate synthase: thyA (AMRN_2414).
5) dTMP => dTDP. ATP + dTMP <=> ADP + dTDP (R02094, EC 2.7.4.9). Catalysed by dTMP kinase: tmk (AMRN_1659).
6) dTDP <=> dTTP. ATP + dTDP <=> ADP + dTTP (R02093, EC 2.7.4.6). Catalysed by nucleoside-diphosphate kinase: ndk.

Further reactions:
- Uracil => UMP. UMP + Diphosphate <=> Uracil + 5-Phospho-alpha-D-ribose 1-diphosphate (R00966, EC 2.4.2.9). Catalysed by uracil phosphoribosyltransferase: upp (AMRN_1866).
- UMP => Uridine. UMP + H2O <=> Uridine + Orthophosphate (R00963, EC 3.1.3.5). Catalysed by 5'/3'-nucleotidase: umpG (AMRN_2750).
- Uridine <=> Uracil. Uridine + Orthophosphate <=> Uracil + alpha-D-Ribose 1-phosphate (R01876, EC 2.4.2.2). Catalysed by purine/pyrimidine-nucleoside phosphorylase: AMRN_0904.
- dUMP => dUDP. ATP + dUMP <=> ADP + dUDP (R02098, EC 2.7.4.9). Catalysed by dTMP kinase: tmk.
- dUMP => Deoxyuridine. dUMP + H2O <=> Deoxyuridine + Orthophosphate (R02102, EC 3.1.3.5). Catalysed by 5'/3'-nucleotidase: umpG.
- dTMP => Thymidine. dTMP + H2O <=> Thymidine + Orthophosphate (R01569, EC 3.1.3.5). Catalysed by 5'/3'-nucleotidase: umpG.
- Thymidine <=> Thymine + 2-Deoxy-D-ribose 1-phosphate. Thymidine + Orthophosphate <=> Thymine + 2-Deoxy-D-ribose 1-phosphate (R01570, EC 2.4.2.2). Catalysed by purine/pyrimidine-nucleoside phosphorylase: AMRN_0904.
- dTTP => dTMP. dTTP + H2O <=> dTMP + Diphosphate (R11323, EC 3.6.1.-). Catalysed by nucleoside triphosphate pyrophosphatase: maf (AMRN_0311).
- UTP => UMP. UTP + H2O <=> UMP + Diphosphate (R00662, EC 3.6.1.-). Catalysed by nucleoside triphosphate pyrophosphatase: maf.
- UTP => dUTP. UTP + Formate <=> dUTP + CO2 + H2O (R11635, EC 1.1.98.6). Catalysed by ribonucleoside-triphosphate reductase (formate): nrdD2 (AMRN_1340).
- CTP => CMP. CTP + H2O <=> CMP + Diphosphate (R00515, EC 3.6.1.-). Catalysed by nucleoside triphosphate pyrophosphatase: maf.
- Cytosine <=> Cytidine. Cytidine + Orthophosphate <=> Cytosine + alpha-D-Ribose 1-phosphate (R02296, EC 2.4.2.2). Catalysed by purine/pyrimidine-nucleoside phosphorylase: AMRN_0904.
- CMP => Cytidine. CMP + H2O <=> Cytidine + Orthophosphate (R00511, EC 3.1.3.5). Catalysed by 5'/3'-nucleotidase: umpG.
- dCMP => dUMP. dCMP + H2O <=> dUMP + Ammonia (R01663, EC 3.5.4.12). Catalysed by dCMP deaminase: AMRN_0067.
- dCMP => Deoxycytidine. dCMP + H2O <=> Deoxycytidine + Orthophosphate (R01664, EC 3.1.3.5). Catalysed by 5'/3'-nucleotidase: umpG.
- 2'-Deoxy-5-hydroxymethylcytidine-5'-diphosphate => 2'-Deoxy-5-hydroxymethylcytidine-5'-triphosphate. 2'-Deoxy-5-hydroxymethylcytidine-5'-diphosphate + ATP <=> 2'-Deoxy-5-hydroxymethylcytidine-5'-triphosphate + ADP (R00139, EC 2.7.4.6). Catalysed by nucleoside-diphosphate kinase: ndk.
- CTP => dCTP. CTP + Formate <=> dCTP + CO2 + H2O (R11636, EC 1.1.98.6). Catalysed by ribonucleoside-triphosphate reductase (formate): nrdD2.
- 2',3'-Cyclic UMP => 3'-UMP. 2',3'-Cyclic UMP + H2O <=> 3'-UMP (R03538, EC 3.1.4.16). Catalysed by 2',3'-cyclic-nucleotide 2'-phosphodiesterase: AMRN_0556.
- 3'-UMP => Uridine. 3'-UMP + H2O <=> Uridine + Orthophosphate (R01877, EC 3.1.3.6). Catalysed by 5'/3'-nucleotidase: umpG.
- 2',3'-Cyclic CMP => 3'-CMP. 2',3'-Cyclic CMP + H2O <=> 3'-CMP (R03929, EC 3.1.4.16). Catalysed by 2',3'-cyclic-nucleotide 2'-phosphodiesterase: AMRN_0556.
- 3'-CMP => Cytidine. 3'-CMP + H2O <=> Cytidine + Orthophosphate (R02370, EC 3.1.3.6). Catalysed by 5'/3'-nucleotidase: umpG.

Name of this pathway: Pyrimidine metabolism - Malaciobacter marinus
KEGG pathway amar00240
Class: Metabolism > Nucleotide metabolism

Modules complete in this genome:
- Pyrimidine ribonucleotide biosynthesis, UMP => UDP/UTP,CDP/CTP (M00052)
- Deoxyribonucleotide biosynthesis, ADP/GDP/CDP/UDP => dATP/dGTP/dCTP/dUTP (M00053)
